Pathway: Pyrimidine metabolism - Ischnura elegans (blue-tailed damselfly)
KEGG pathway iel00240
Organism: Ischnura elegans (blue-tailed damselfly) (Eukaryotes > Animals > Insects > other Insecta)
The steps and any description are KEGG's general ones. This genome's genes are matched to them by orthology.
Class: Metabolism > Nucleotide metabolism

Pyrimidine degradation, uracil => beta-alanine, thymine => 3-aminoisobutanoate (module M00046, complete in this genome)
1) Uracil <=> 5,6-Dihydrouracil. 5,6-Dihydrouracil + NADP+ <=> Uracil + NADPH + H+ (R00978, EC 1.3.1.2). Catalysed by dihydropyrimidine dehydrogenase (NADP+): su(r) (124170737).
2) 5,6-Dihydrouracil <=> 3-Ureidopropionate. 5,6-Dihydrouracil + H2O <=> 3-Ureidopropionate (R02269, EC 3.5.2.2). Catalysed by dihydropyrimidinase: CRMP (124171937).
3) 3-Ureidopropionate => beta-Alanine. 3-Ureidopropionate + H2O <=> beta-Alanine + CO2 + Ammonia (R00905, EC 3.5.1.6). Catalysed by beta-ureidopropionase: pyd3 (124155972).
4) New starting compound: Thymine <=> (R)-5,6-Dihydrothymine. (R)-5,6-Dihydrothymine + NADP+ <=> Thymine + NADPH + H+ (R01415, EC 1.3.1.2). Catalysed by dihydropyrimidine dehydrogenase (NADP+): su(r).
5) (R)-5,6-Dihydrothymine <=> (R)-3-Ureidoisobutyrate. (R)-5,6-Dihydrothymine + H2O <=> (R)-3-Ureidoisobutyrate (R03055, EC 3.5.2.2). Catalysed by dihydropyrimidinase: CRMP.
6) (R)-3-Ureidoisobutyrate => (R)-3-Amino-2-methylpropanoate. (R)-3-Ureidoisobutyrate + H2O <=> (R)-3-Amino-2-methylpropanoate + CO2 + Ammonia (R04666, EC 3.5.1.6). Catalysed by beta-ureidopropionase: pyd3.

Pyrimidine deoxyribonucleotide biosynthesis, UDP => dTTP (module M00938, complete in this genome)
1) UDP => dUDP. dUDP + Thioredoxin disulfide + H2O <=> Thioredoxin + UDP (R02018, EC 1.17.4.1). Catalysed by ribonucleoside-diphosphate reductase subunit M1: RnrL (124157875); ribonucleoside-diphosphate reductase subunit M2: RnrS (124164587).
2) dUDP <=> dUTP. ATP + dUDP <=> ADP + dUTP (R02331, EC 2.7.4.6). Catalysed by nucleoside-diphosphate kinase: nmdyn-D7 (124153995), awd (124158839), 124170602.
3) dUTP => dUMP. dUTP + H2O <=> dUMP + Diphosphate (R02100, EC 3.6.1.23). Catalysed by dUTP diphosphatase: 124165123, 124170583, 124172692, 124174219, 124161954.
4) dUMP => dTMP. dUMP + 5,10-Methylenetetrahydrofolate <=> Dihydrofolate + dTMP (R02101, EC 2.1.1.45). Catalysed by thymidylate synthase: Ts (124161971).
5) dTMP => dTDP. ATP + dTMP <=> ADP + dTDP (R02094, EC 2.7.4.9). Catalysed by dTMP kinase: LOC124168498 (124168498).
6) dTDP <=> dTTP. ATP + dTDP <=> ADP + dTTP (R02093, EC 2.7.4.6). Catalysed by nucleoside-diphosphate kinase: nmdyn-D7, awd, 124170602.

Pyrimidine ribonucleotide biosynthesis, UMP => UDP/UTP,CDP/CTP (module M00052, complete in this genome)
1) UMP <=> UDP. ATP + UMP <=> ADP + UDP (R00158, EC 2.7.4.14). Catalysed by UMP-CMP kinase: Cmpk (124163626), 124164053.
2) UDP <=> UTP. ATP + UDP <=> ADP + UTP (R00156, EC 2.7.4.6). Catalysed by nucleoside-diphosphate kinase: nmdyn-D7, awd, 124170602.
3) UTP => CTP. ATP + UTP + Ammonia <=> ADP + Orthophosphate + CTP (R00571, EC 6.3.4.2). Catalysed by CTP synthase: Ctps (124154648). Alternatively: ATP + UTP + L-Glutamine + H2O <=> ADP + Orthophosphate + CTP + L-Glutamate (R00573, EC 6.3.4.2). Catalysed by CTP synthase: Ctps.
4) CTP <=> CDP. ATP + CDP <=> ADP + CTP (R00570, EC 2.7.4.6). Catalysed by nucleoside-diphosphate kinase: nmdyn-D7, awd, 124170602.

Deoxyribonucleotide biosynthesis, ADP/GDP/CDP/UDP => dATP/dGTP/dCTP/dUTP (module M00053, complete in this genome)
1) ADP => dADP. dADP + Thioredoxin disulfide + H2O <=> Thioredoxin + ADP (R02017, EC 1.17.4.1). Catalysed by ribonucleoside-diphosphate reductase subunit M1: RnrL; ribonucleoside-diphosphate reductase subunit M2: RnrS.
2) dADP => dATP. ATP + dADP <=> ADP + dATP (R01137, EC 2.7.4.6). Catalysed by nucleoside-diphosphate kinase: nmdyn-D7, awd, 124170602.
3) New starting compound: GDP => dGDP. dGDP + Thioredoxin disulfide + H2O <=> GDP + Thioredoxin (R02019, EC 1.17.4.1). Catalysed by ribonucleoside-diphosphate reductase subunit M1: RnrL; ribonucleoside-diphosphate reductase subunit M2: RnrS.
4) dGDP => dGTP. ATP + dGDP <=> ADP + dGTP (R01857, EC 2.7.4.6). Catalysed by nucleoside-diphosphate kinase: nmdyn-D7, awd, 124170602.
5) New starting compound: CDP => dCDP. dCDP + Thioredoxin disulfide + H2O <=> Thioredoxin + CDP (R02024, EC 1.17.4.1). Catalysed by ribonucleoside-diphosphate reductase subunit M1: RnrL; ribonucleoside-diphosphate reductase subunit M2: RnrS.
6) dCDP <=> dCTP. ATP + dCDP <=> ADP + dCTP (R02326, EC 2.7.4.6). Catalysed by nucleoside-diphosphate kinase: nmdyn-D7, awd, 124170602.
7) New starting compound: UDP => dUDP. Reaction R02018 (RnrL, RnrS), as in step 1 of module M00938.
8) dUDP <=> dUTP. Reaction R02331 (nmdyn-D7, awd, 124170602), as in step 2 of module M00938.

De novo pyrimidine biosynthesis, glutamine (+ PRPP) => UMP (module M00051, partly present)
1) L-Glutamine => Carbamoyl phosphate. 2 ATP + L-Glutamine + HCO3- + H2O <=> 2 ADP + Orthophosphate + L-Glutamate + Carbamoyl phosphate (R00575, EC 6.3.5.5). Catalysed by carbamoyl-phosphate synthase / aspartate carbamoyltransferase / dihydroorotase: r (124167180).
2) Carbamoyl phosphate => N-Carbamoyl-L-aspartate. Carbamoyl phosphate + L-Aspartate <=> Orthophosphate + N-Carbamoyl-L-aspartate (R01397, EC 2.1.3.2). Catalysed by carbamoyl-phosphate synthase / aspartate carbamoyltransferase / dihydroorotase: r.
3) N-Carbamoyl-L-aspartate <=> (S)-Dihydroorotate. (S)-Dihydroorotate + H2O <=> N-Carbamoyl-L-aspartate (R01993, EC 3.5.2.3). Catalysed by carbamoyl-phosphate synthase / aspartate carbamoyltransferase / dihydroorotase: r.
4) (S)-Dihydroorotate <=> Orotate. (S)-Dihydroorotate + Quinone <=> Orotate + Hydroquinone (R01868, EC 1.3.5.2). Catalysed by dihydroorotate dehydrogenase: Dhod (124157074).
5) Orotate + 5-Phospho-alpha-D-ribose 1-diphosphate <=> Orotidine 5'-phosphate. Orotidine 5'-phosphate + Diphosphate <=> Orotate + 5-Phospho-alpha-D-ribose 1-diphosphate (R01870, EC 2.4.2.10). Catalysed by uridine monophosphate synthetase: r-l (124171788).
6) Orotidine 5'-phosphate => UMP. Orotidine 5'-phosphate <=> UMP + CO2 (R00965, EC 4.1.1.23). Catalysed by uridine monophosphate synthetase: r-l.

Further reactions
UMP => Uridine. UMP + H2O <=> Uridine + Orthophosphate (R00963, EC 3.1.3.5). Catalysed by 5'-nucleotidase: Nt5b (124156169), LOC124156255 (124156255); 5'-nucleotidase: 124171095.
Uridine => UMP. ATP + Uridine <=> ADP + UMP (R00964, EC 2.7.1.48). Catalysed by uridine kinase: Uck (124169698), l(2)k01209 (124163340).
Uracil <=> Pseudouridine 5'-phosphate. Uracil + D-Ribose 5-phosphate <=> Pseudouridine 5'-phosphate + H2O (R01055, EC 4.2.1.70). Catalysed by pseudouridylate synthase / pseudouridine kinase: 124160491.
Uridine => UMP. UTP + Uridine <=> UDP + UMP (R00967). Catalysed by uridine kinase: Uck, l(2)k01209.
Uridine => UMP. GTP + Uridine <=> GDP + UMP (R00968, EC 2.7.1.48). Catalysed by uridine kinase: Uck, l(2)k01209.
Uridine => UMP. ITP + Uridine <=> IDP + UMP (R00970). Catalysed by uridine kinase: Uck, l(2)k01209.
Uridine <=> Uracil. Uridine + Orthophosphate <=> Uracil + alpha-D-Ribose 1-phosphate (R01876, EC 2.4.2.3). Catalysed by uridine phosphorylase: LOC124171912 (124171912).
Uridine => UMP. dGTP + Uridine <=> dGDP + UMP (R01880). Catalysed by uridine kinase: Uck, l(2)k01209.
Uridine => UMP. dTTP + Uridine <=> dTDP + UMP (R02097). Catalysed by uridine kinase: Uck, l(2)k01209.
Uridine => UMP. dCTP + Uridine <=> dCDP + UMP (R02327). Catalysed by uridine kinase: Uck, l(2)k01209.
Uridine => UMP. dUTP + Uridine <=> dUDP + UMP (R02332). Catalysed by uridine kinase: Uck, l(2)k01209.
UDP => UMP. UDP + H2O <=> UMP + Orthophosphate (R00155, EC 3.6.1.5, 3.6.1.6). Catalysed by apyrase: LOC124156343 (124156343); ectonucleoside triphosphate diphosphohydrolase 5/6: LOC124153488 (124153488); soluble calcium-activated nucleotidase 1: 124170854.
dUMP => dUDP. ATP + dUMP <=> ADP + dUDP (R02098, EC 2.7.4.9). Catalysed by dTMP kinase: LOC124168498.
dUMP => Deoxyuridine. dUMP + H2O <=> Deoxyuridine + Orthophosphate (R02102, EC 3.1.3.5, 3.1.3.89). Catalysed by 5'-nucleotidase: Nt5b, LOC124156255; 5'-deoxynucleotidase: LOC124153731 (124153731); 5'-nucleotidase: 124171095.
Deoxyuridine => dUMP. ATP + Deoxyuridine <=> ADP + dUMP (R02099, EC 2.7.1.145, 2.7.1.21). Catalysed by thymidine kinase: LOC124173564 (124173564), LOC124161541 (124161541); deoxynucleoside kinase: 124165263.
Deoxyuridine <=> Uracil. Deoxyuridine + Orthophosphate <=> Uracil + 2-Deoxy-D-ribose 1-phosphate (R02484, EC 2.4.2.3, 2.4.2.4). Catalysed by uridine phosphorylase: LOC124171912; thymidine phosphorylase: LOC124162122 (124162122).
dTMP => Thymidine. dTMP + H2O <=> Thymidine + Orthophosphate (R01569, EC 3.1.3.5, 3.1.3.89). Catalysed by 5'-nucleotidase: Nt5b, LOC124156255; 5'-deoxynucleotidase: LOC124153731; 5'-nucleotidase: 124171095.
Thymidine => dTMP. ATP + Thymidine <=> ADP + dTMP (R01567, EC 2.7.1.145, 2.7.1.21). Catalysed by thymidine kinase: LOC124173564, LOC124161541; deoxynucleoside kinase: 124165263.
Thymidine <=> Thymine + 2-Deoxy-D-ribose 1-phosphate. Thymidine + Orthophosphate <=> Thymine + 2-Deoxy-D-ribose 1-phosphate (R01570, EC 2.4.2.4). Catalysed by thymidine phosphorylase: LOC124162122.
dTDP => dTMP. dTDP + H2O <=> dTMP + Orthophosphate (R02092, EC 3.6.1.5). Catalysed by apyrase: LOC124156343.
dTTP => dTDP. dTTP + H2O <=> dTDP + Orthophosphate (R02095, EC 3.6.1.5). Catalysed by apyrase: LOC124156343.
UTP => UDP. UTP + H2O <=> UDP + Orthophosphate (R00159, EC 3.6.1.5). Catalysed by apyrase: LOC124156343.
Cytidine => CMP. ATP + Cytidine <=> ADP + CMP (R00513, EC 2.7.1.48). Catalysed by uridine kinase: Uck, l(2)k01209.
CMP => Cytidine. CMP + H2O <=> Cytidine + Orthophosphate (R00511, EC 3.1.3.5, 3.1.3.91). Catalysed by 5'-nucleotidase: Nt5b, LOC124156255; 5'-nucleotidase: 124171095; 7-methylguanosine nucleotidase: cN-IIIB (124163927).
Cytidine => CMP. UTP + Cytidine <=> UDP + CMP (R00516). Catalysed by uridine kinase: Uck, l(2)k01209.
CMP <=> CDP. ATP + CMP <=> ADP + CDP (R00512, EC 2.7.4.14). Catalysed by UMP-CMP kinase: Cmpk, 124164053.
CDP => CMP. CDP + H2O <=> CMP + Orthophosphate (R00514, EC 3.6.1.5). Catalysed by apyrase: LOC124156343.
dCMP => dUMP. dCMP + H2O <=> dUMP + Ammonia (R01663, EC 3.5.4.12). Catalysed by dCMP deaminase: 124162202.
dCMP => Deoxycytidine. dCMP + H2O <=> Deoxycytidine + Orthophosphate (R01664, EC 3.1.3.5, 3.1.3.89). Catalysed by 5'-nucleotidase: Nt5b, LOC124156255; 5'-deoxynucleotidase: LOC124153731; 5'-nucleotidase: 124171095.
Deoxycytidine => dCMP. ATP + Deoxycytidine <=> ADP + dCMP (R01666, EC 2.7.1.145). Catalysed by deoxynucleoside kinase: 124165263.
dCMP <=> dCDP. ATP + dCMP <=> ADP + dCDP (R01665, EC 2.7.4.14). Catalysed by UMP-CMP kinase: Cmpk, 124164053.
2'-Deoxy-5-hydroxymethylcytidine-5'-diphosphate => 2'-Deoxy-5-hydroxymethylcytidine-5'-triphosphate. 2'-Deoxy-5-hydroxymethylcytidine-5'-diphosphate + ATP <=> 2'-Deoxy-5-hydroxymethylcytidine-5'-triphosphate + ADP (R00139, EC 2.7.4.6). Catalysed by nucleoside-diphosphate kinase: nmdyn-D7, awd, 124170602.
Deoxycytidine => Deoxyuridine. Deoxycytidine + H2O <=> Deoxyuridine + Ammonia (R02485, EC 3.5.4.5). Catalysed by cytidine deaminase: LOC124170625 (124170625).
Cytidine => CMP. GTP + Cytidine <=> GDP + CMP (R00517, EC 2.7.1.48). Catalysed by uridine kinase: Uck, l(2)k01209.
Cytidine => CMP. dATP + Cytidine <=> dADP + CMP (R01548). Catalysed by uridine kinase: Uck, l(2)k01209.
Cytidine => Uridine. Cytidine + H2O <=> Uridine + Ammonia (R01878, EC 3.5.4.5). Catalysed by cytidine deaminase: LOC124170625.
Cytidine => CMP. dGTP + Cytidine <=> dGDP + CMP (R02091). Catalysed by uridine kinase: Uck, l(2)k01209.
Cytidine => CMP. dCTP + Cytidine <=> dCDP + CMP (R02371). Catalysed by uridine kinase: Uck, l(2)k01209.
Cytidine => CMP. dUTP + Cytidine <=> dUDP + CMP (R02372). Catalysed by uridine kinase: Uck, l(2)k01209.
CTP => CDP. CTP + H2O <=> CDP + Orthophosphate (R00569, EC 3.6.1.5). Catalysed by apyrase: LOC124156343.
P1,P4-Bis(5'-uridyl) tetraphosphate => UTP. P1,P4-Bis(5'-uridyl) tetraphosphate + H2O <=> UTP + UMP (R00969, EC 3.6.1.17). Catalysed by bis(5'-nucleosidyl)-tetraphosphatase: Datp (124165057).
Pseudouridine => Pseudouridine 5'-phosphate. ATP + Pseudouridine <=> ADP + Pseudouridine 5'-phosphate (R03315, EC 2.7.1.83). Catalysed by pseudouridylate synthase / pseudouridine kinase: 124160491.

Compounds on the reference map, across all species
UDP; DNA; RNA; CMP; CTP; L-Glutamine; UTP; Urea; beta-Alanine; UMP; Uracil; CDP; 5-Phospho-alpha-D-ribose 1-diphosphate; Carbamoyl phosphate; Thymine; Thymidine; 3-Oxopropanoate; dCMP; Orotate; Uridine; (S)-Dihydroorotate; dTDP; dTMP; dUMP; Cytosine; Malonate; 5,6-Dihydrouracil; N-Carbamoyl-L-aspartate; dCTP; dTTP; dUTP; Cytidine; Deoxyuridine; 2-Deoxy-D-ribose 1-phosphate; dCDP; Barbiturate; Deoxycytidine; 3',5'-Cyclic CMP; 3-Hydroxypropanoate; Orotidine 5'-phosphate; Pseudouridine 5'-phosphate; (R)-3-Amino-2-methylpropanoate; dUDP; 3'-UMP; Carbamate; Pseudouridine; Methylmalonate; 2',3'-Cyclic CMP; 2',3'-Cyclic UMP; 5-Methylcytosine; 3-Ureidopropionate; 5-Hydroxymethyldeoxycytidylate; 5-Methylbarbiturate; 3'-CMP; P1,P4-Bis(5'-uridyl) tetraphosphate; 2'-Deoxy-5-hydroxymethylcytidine-5'-diphosphate; 2'-Deoxy-5-hydroxymethylcytidine-5'-triphosphate; 3-Oxo-3-ureidopropanoate; (Z)-3-Ureidoacrylate peracid; (Z)-3-Peroxyaminoacrylate; Aminoacrylate; Ureidoacrylate; 3-Oxo-3-ureidoisobutyrate; (R)-5,6-Dihydrothymine; (R)-3-Ureidoisobutyrate; 3',5'-Cyclic UMP

Modules complete in this genome
Pyrimidine degradation, uracil => beta-alanine, thymine => 3-aminoisobutanoate (M00046)
Pyrimidine ribonucleotide biosynthesis, UMP => UDP/UTP,CDP/CTP (M00052)
Deoxyribonucleotide biosynthesis, ADP/GDP/CDP/UDP => dATP/dGTP/dCTP/dUTP (M00053)
Pyrimidine deoxyribonucleotide biosynthesis, UDP => dTTP (M00938)

Related pathways
Pentose phosphate pathway; Arginine biosynthesis; Alanine, aspartate and glutamate metabolism; Valine, leucine and isoleucine degradation; beta-Alanine metabolism
